Na+-translocating NADH dehydrogenase in Tichowtungia aerotolerans S-5007

Genome GCF_009905215.1 (Other_Bacteria); 4 of 7 orthologous groups present.

- NqrC, Na+-transporting NADH:ubiquinone oxidoreductase, subunit NqrC (COG2869; EC 7.2.1.1): GT409_RS11180 (WP_160629167.1, 225 aa)
- NqrD, Na+-transporting NADH:ubiquinone oxidoreductase, subunit NqrD (COG1347; EC 7.2.1.1): GT409_RS11175 (WP_160629166.1, 208 aa)
- NqrE, Na+-transporting NADH:ubiquinone oxidoreductase, subunit NqrE (COG2209; EC 7.2.1.1): GT409_RS11170 (WP_160629165.1, 208 aa)
- NqrF, Na+-transporting NADH:ubiquinone oxidoreductase, subunit NqrF (COG2871; EC 7.2.1.1): GT409_RS11165 (WP_233231535.1, 367 aa)
Not found in this genome: NqrA (COG1726), NqrB (COG1805), NqrM (COG2991)
